# Pyrimidine metabolism - Ewingella americana
KEGG pathway eame00240
Organism: Ewingella americana (Prokaryotes > Bacteria > Enterobacteria > Ewingella)
Derived from the reference map by orthology, which does not show that the pathway is active here.
Class: Metabolism > Nucleotide metabolism

De novo pyrimidine biosynthesis, glutamine (+ PRPP) => UMP (module M00051, complete in this genome):
1) L-Glutamine => Carbamoyl phosphate. 2 ATP + L-Glutamine + HCO3- + H2O <=> 2 ADP + Orthophosphate + L-Glutamate + Carbamoyl phosphate (R00575, EC 6.3.5.5). Catalysed by carbamoyl-phosphate synthase large subunit: carB (GXP68_17645); carbamoyl-phosphate synthase small subunit: carA (GXP68_17650).
2) Carbamoyl phosphate => N-Carbamoyl-L-aspartate. Carbamoyl phosphate + L-Aspartate <=> Orthophosphate + N-Carbamoyl-L-aspartate (R01397, EC 2.1.3.2). Catalysed by aspartate carbamoyltransferase catalytic subunit: pyrB (GXP68_18275); aspartate carbamoyltransferase regulatory subunit: pyrI (GXP68_18280).
3) N-Carbamoyl-L-aspartate <=> (S)-Dihydroorotate. (S)-Dihydroorotate + H2O <=> N-Carbamoyl-L-aspartate (R01993, EC 3.5.2.3). Catalysed by dihydroorotase: GXP68_18640, pyrC (GXP68_07600).
4) (S)-Dihydroorotate <=> Orotate. (S)-Dihydroorotate + Quinone <=> Orotate + Hydroquinone (R01868, EC 1.3.5.2). Catalysed by dihydroorotate dehydrogenase: pyrD (GXP68_13550).
5) Orotate + 5-Phospho-alpha-D-ribose 1-diphosphate <=> Orotidine 5'-phosphate. Orotidine 5'-phosphate + Diphosphate <=> Orotate + 5-Phospho-alpha-D-ribose 1-diphosphate (R01870, EC 2.4.2.10). Catalysed by orotate phosphoribosyltransferase: pyrE (GXP68_20890).
6) Orotidine 5'-phosphate => UMP. Orotidine 5'-phosphate <=> UMP + CO2 (R00965, EC 4.1.1.23). Catalysed by orotidine-5'-phosphate decarboxylase: pyrF (GXP68_09000).

Pyrimidine deoxyribonucleotide biosynthesis, UDP => dTTP (module M00938, complete in this genome):
1) UDP => dUDP. dUDP + Thioredoxin disulfide + H2O <=> Thioredoxin + UDP (R02018, EC 1.17.4.1). Catalysed by ribonucleoside-diphosphate reductase alpha chain: nrdE (GXP68_03880), nrdA (GXP68_06820); ribonucleoside-diphosphate reductase beta chain: nrdF (GXP68_03875), nrdB (GXP68_06815).
2) dUDP <=> dUTP. ATP + dUDP <=> ADP + dUTP (R02331, EC 2.7.4.6). Catalysed by nucleoside-diphosphate kinase: ndk (GXP68_15585).
3) dUTP => dUMP. dUTP + H2O <=> dUMP + Diphosphate (R02100, EC 3.6.1.23). Catalysed by dUTP diphosphatase: dut (GXP68_20870).
4) dUMP => dTMP. dUMP + 5,10-Methylenetetrahydrofolate <=> Dihydrofolate + dTMP (R02101, EC 2.1.1.45). Catalysed by thymidylate synthase: thyA (GXP68_03410).
5) dTMP => dTDP. ATP + dTMP <=> ADP + dTDP (R02094, EC 2.7.4.9). Catalysed by dTMP kinase: GXP68_07675.
6) dTDP <=> dTTP. ATP + dTDP <=> ADP + dTTP (R02093, EC 2.7.4.6). Catalysed by nucleoside-diphosphate kinase: ndk.

Pyrimidine ribonucleotide biosynthesis, UMP => UDP/UTP,CDP/CTP (module M00052, complete in this genome):
1) UMP <=> UDP. ATP + UMP <=> ADP + UDP (R00158, EC 2.7.4.22). Catalysed by uridylate kinase: pyrH (GXP68_03590).
2) UDP <=> UTP. ATP + UDP <=> ADP + UTP (R00156, EC 2.7.4.6). Catalysed by nucleoside-diphosphate kinase: ndk.
3) UTP => CTP. ATP + UTP + Ammonia <=> ADP + Orthophosphate + CTP (R00571, EC 6.3.4.2). Catalysed by CTP synthase: GXP68_16220, pyrG (GXP68_17060). Alternatively: ATP + UTP + L-Glutamine + H2O <=> ADP + Orthophosphate + CTP + L-Glutamate (R00573, EC 6.3.4.2). Catalysed by CTP synthase: GXP68_16220, pyrG.
4) CTP <=> CDP. ATP + CDP <=> ADP + CTP (R00570, EC 2.7.4.6). Catalysed by nucleoside-diphosphate kinase: ndk.

Deoxyribonucleotide biosynthesis, ADP/GDP/CDP/UDP => dATP/dGTP/dCTP/dUTP (module M00053, complete in this genome):
1) ADP => dADP. dADP + Thioredoxin disulfide + H2O <=> Thioredoxin + ADP (R02017, EC 1.17.4.1). Catalysed by ribonucleoside-diphosphate reductase alpha chain: nrdE, nrdA; ribonucleoside-diphosphate reductase beta chain: nrdF, nrdB.
2) dADP => dATP. ATP + dADP <=> ADP + dATP (R01137, EC 2.7.4.6). Catalysed by nucleoside-diphosphate kinase: ndk.
3) New starting compound: GDP => dGDP. dGDP + Thioredoxin disulfide + H2O <=> GDP + Thioredoxin (R02019, EC 1.17.4.1). Catalysed by ribonucleoside-diphosphate reductase alpha chain: nrdE, nrdA; ribonucleoside-diphosphate reductase beta chain: nrdF, nrdB.
4) dGDP => dGTP. ATP + dGDP <=> ADP + dGTP (R01857, EC 2.7.4.6). Catalysed by nucleoside-diphosphate kinase: ndk.
5) New starting compound: CDP => dCDP. dCDP + Thioredoxin disulfide + H2O <=> Thioredoxin + CDP (R02024, EC 1.17.4.1). Catalysed by ribonucleoside-diphosphate reductase alpha chain: nrdE, nrdA; ribonucleoside-diphosphate reductase beta chain: nrdF, nrdB.
6) dCDP <=> dCTP. ATP + dCDP <=> ADP + dCTP (R02326, EC 2.7.4.6). Catalysed by nucleoside-diphosphate kinase: ndk.
7) New starting compound: UDP => dUDP. Reaction R02018 (nrdE, nrdA, nrdF, nrdB), as in step 1 of module M00938.
8) dUDP <=> dUTP. Reaction R02331 (ndk), as in step 2 of module M00938.

Pyrimidine degradation, uracil => 3-hydroxypropanoate (module M00939, partly present):
1) Uracil => (Z)-3-Ureidoacrylate peracid. Uracil + Reduced FMN + Oxygen <=> (Z)-3-Ureidoacrylate peracid + FMN (R09936, EC 1.14.99.46). Catalysed by pyrimidine oxygenase: rutA (GXP68_07350); flavin reductase: rutF (GXP68_07325).
2) (Z)-3-Ureidoacrylate peracid => (Z)-3-Peroxyaminoacrylate. (Z)-3-Ureidoacrylate peracid + H2O <=> (Z)-3-Peroxyaminoacrylate + Carbamate (R09947, EC 3.5.1.110). Catalysed by ureidoacrylate peracid hydrolase: GXP68_02450, rutB (GXP68_07345).
3) (Z)-3-Peroxyaminoacrylate <=> Aminoacrylate (R09982). Catalysed by aminoacrylate peracid reductase: rutC (GXP68_07340).
4) Aminoacrylate => 3-Oxopropanoate. Reaction R09983. No gene is listed for this step.
5) 3-Oxopropanoate => 3-Hydroxypropanoate. 3-Hydroxypropanoate + NADP+ <=> 3-Oxopropanoate + NADPH + H+ (R09289, EC 1.1.1.-). Catalysed by 3-hydroxypropanoate dehydrogenase: GXP68_21620, GXP68_07330; 3-hydroxy acid dehydrogenase / malonic semialdehyde reductase: ydfG (GXP68_10390).

Further reactions:
* Uracil => UMP. UMP + Diphosphate <=> Uracil + 5-Phospho-alpha-D-ribose 1-diphosphate (R00966, EC 2.4.2.9). Catalysed by uracil phosphoribosyltransferase: upp (GXP68_05575).
* UMP => Uridine. UMP + H2O <=> Uridine + Orthophosphate (R00963, EC 3.1.3.5). Catalysed by 5'-nucleotidase: GXP68_15105; 5'/3'-nucleotidase: surE (GXP68_16955).
* Uridine => UMP. ATP + Uridine <=> ADP + UMP (R00964, EC 2.7.1.48). Catalysed by uridine kinase: udk (GXP68_11810).
* UMP => Uracil. UMP + H2O <=> Uracil + D-Ribose 5-phosphate (R12955, EC 3.2.2.10). Catalysed by pyrimidine/purine-5'-nucleotide nucleosidase: GXP68_03525.
* Uridine => UMP. UTP + Uridine <=> UDP + UMP (R00967). Catalysed by uridine kinase: udk.
* Uridine => UMP. GTP + Uridine <=> GDP + UMP (R00968, EC 2.7.1.48). Catalysed by uridine kinase: udk.
* Uridine => UMP. ITP + Uridine <=> IDP + UMP (R00970). Catalysed by uridine kinase: udk.
* Uridine => Uracil. Uridine + H2O <=> Uracil + D-Ribose (R01080, EC 3.2.2.3, 3.2.2.8). Catalysed by ribosylpyrimidine nucleosidase: rihB (GXP68_16060); inosine/uridine nucleosidase: GXP68_05725.
* Uridine <=> Uracil. Uridine + Orthophosphate <=> Uracil + alpha-D-Ribose 1-phosphate (R01876, EC 2.4.2.2, 2.4.2.3). Catalysed by uridine phosphorylase: udp (GXP68_19980); purine/pyrimidine-nucleoside phosphorylase: ppnP (GXP68_04320).
* Uridine => UMP. dGTP + Uridine <=> dGDP + UMP (R01880). Catalysed by uridine kinase: udk.
* Uridine => UMP. dTTP + Uridine <=> dTDP + UMP (R02097). Catalysed by uridine kinase: udk.
* Uridine => UMP. dCTP + Uridine <=> dCDP + UMP (R02327). Catalysed by uridine kinase: udk.
* Uridine => UMP. dUTP + Uridine <=> dUDP + UMP (R02332). Catalysed by uridine kinase: udk.
* dUMP => dUDP. ATP + dUMP <=> ADP + dUDP (R02098, EC 2.7.4.9). Catalysed by dTMP kinase: GXP68_07675.
* dUMP => Deoxyuridine. dUMP + H2O <=> Deoxyuridine + Orthophosphate (R02102, EC 3.1.3.5, 3.1.3.89). Catalysed by 5'-nucleotidase: GXP68_15105; 5'/3'-nucleotidase: surE; 5'-nucleotidase: GXP68_05855; 5'-deoxynucleotidase: yfbR (GXP68_06675).
* Deoxyuridine => dUMP. ATP + Deoxyuridine <=> ADP + dUMP (R02099, EC 2.7.1.21). Catalysed by thymidine kinase: GXP68_08775.
* Deoxyuridine <=> Uracil. Deoxyuridine + Orthophosphate <=> Uracil + 2-Deoxy-D-ribose 1-phosphate (R02484, EC 2.4.2.3, 2.4.2.4). Catalysed by uridine phosphorylase: udp; thymidine phosphorylase: deoA (GXP68_17860).
* dTMP => Thymidine. dTMP + H2O <=> Thymidine + Orthophosphate (R01569, EC 3.1.3.5, 3.1.3.89). Catalysed by 5'-nucleotidase: GXP68_15105; 5'/3'-nucleotidase: surE; 5'-nucleotidase: GXP68_05855; 5'-deoxynucleotidase: yfbR.
* Thymidine => dTMP. ATP + Thymidine <=> ADP + dTMP (R01567, EC 2.7.1.21). Catalysed by thymidine kinase: GXP68_08775.
* dTMP => Thymine. dTMP + H2O <=> Thymine + 2-Deoxy-D-ribose 1-phosphate (R12956, EC 3.2.2.10). Catalysed by pyrimidine/purine-5'-nucleotide nucleosidase: GXP68_03525.
* Thymidine <=> Thymine + 2-Deoxy-D-ribose 1-phosphate. Thymidine + Orthophosphate <=> Thymine + 2-Deoxy-D-ribose 1-phosphate (R01570, EC 2.4.2.2, 2.4.2.4). Catalysed by thymidine phosphorylase: deoA; purine/pyrimidine-nucleoside phosphorylase: ppnP.
* dTTP => dTMP. dTTP + H2O <=> dTMP + Diphosphate (R11323, EC 3.6.1.9, 3.6.1.-). Catalysed by nucleoside triphosphate diphosphatase: mazG (GXP68_17065); nucleoside triphosphate pyrophosphatase: GXP68_18740.
* Ureidoacrylate => Aminoacrylate + Carbamate. Ureidoacrylate + H2O <=> Aminoacrylate + Carbamate (R09980, EC 3.5.1.110). Catalysed by ureidoacrylate peracid hydrolase: GXP68_02450, rutB.
* UTP => UMP. UTP + H2O <=> UMP + Diphosphate (R00662, EC 3.6.1.9, 3.6.1.-). Catalysed by nucleoside triphosphate diphosphatase: mazG; nucleoside triphosphate pyrophosphatase: GXP68_18740; UTP pyrophosphatase: GXP68_18935.
* UTP => dUTP. UTP + Formate <=> dUTP + CO2 + H2O (R11635, EC 1.1.98.6). Catalysed by ribonucleoside-triphosphate reductase (formate): nrdD (GXP68_19000).
* CTP => CMP. CTP + H2O <=> CMP + Diphosphate (R00515, EC 3.6.1.65, 3.6.1.9, 3.6.1.-). Catalysed by nucleoside triphosphate diphosphatase: mazG; nucleoside triphosphate pyrophosphatase: GXP68_18740; (d)CTP diphosphatase: GXP68_09885.
* CMP => Cytosine. CMP + H2O <=> Cytosine + D-Ribose 5-phosphate (R00510, EC 3.2.2.10). Catalysed by pyrimidine/purine-5'-nucleotide nucleosidase: GXP68_03525.
* Cytosine => Uracil. Cytosine + H2O <=> Uracil + Ammonia (R00974, EC 3.5.4.1). Catalysed by cytosine/creatinine deaminase: GXP68_10605, GXP68_01140.
* Cytosine <=> Cytidine. Cytidine + Orthophosphate <=> Cytosine + alpha-D-Ribose 1-phosphate (R02296, EC 2.4.2.2). Catalysed by purine/pyrimidine-nucleoside phosphorylase: ppnP.
* Cytidine => CMP. ATP + Cytidine <=> ADP + CMP (R00513, EC 2.7.1.48). Catalysed by uridine kinase: udk.
* CMP => Cytidine. CMP + H2O <=> Cytidine + Orthophosphate (R00511, EC 3.1.3.5). Catalysed by 5'-nucleotidase: GXP68_15105; 5'/3'-nucleotidase: surE.
* Cytidine => CMP. UTP + Cytidine <=> UDP + CMP (R00516). Catalysed by uridine kinase: udk.
* CMP <=> CDP. ATP + CMP <=> ADP + CDP (R00512, EC 2.7.4.25). Catalysed by CMP/dCMP kinase: cmk (GXP68_13705).
* dCTP => dCMP. dCTP + H2O <=> dCMP + Diphosphate (R01668, EC 3.6.1.65). Catalysed by (d)CTP diphosphatase: GXP68_09885.
* dCMP => Deoxycytidine. dCMP + H2O <=> Deoxycytidine + Orthophosphate (R01664, EC 3.1.3.5, 3.1.3.89). Catalysed by 5'-nucleotidase: GXP68_15105; 5'/3'-nucleotidase: surE; 5'-nucleotidase: GXP68_05855; 5'-deoxynucleotidase: yfbR.
* dCMP <=> dCDP. ATP + dCMP <=> ADP + dCDP (R01665, EC 2.7.4.25). Catalysed by CMP/dCMP kinase: cmk.
* 2'-Deoxy-5-hydroxymethylcytidine-5'-diphosphate => 2'-Deoxy-5-hydroxymethylcytidine-5'-triphosphate. 2'-Deoxy-5-hydroxymethylcytidine-5'-diphosphate + ATP <=> 2'-Deoxy-5-hydroxymethylcytidine-5'-triphosphate + ADP (R00139, EC 2.7.4.6). Catalysed by nucleoside-diphosphate kinase: ndk.
* Deoxycytidine => Deoxyuridine. Deoxycytidine + H2O <=> Deoxyuridine + Ammonia (R02485, EC 3.5.4.5). Catalysed by cytidine deaminase: cdd (GXP68_13915).
* dCTP => dUTP. dCTP + H2O <=> dUTP + Ammonia (R02325, EC 3.5.4.13). Catalysed by dCTP deaminase: dcd (GXP68_11805).
* Cytidine => CMP. GTP + Cytidine <=> GDP + CMP (R00517, EC 2.7.1.48). Catalysed by uridine kinase: udk.
* Cytidine => CMP. dATP + Cytidine <=> dADP + CMP (R01548). Catalysed by uridine kinase: udk.
* Cytidine => Uridine. Cytidine + H2O <=> Uridine + Ammonia (R01878, EC 3.5.4.5). Catalysed by cytidine deaminase: cdd.
* Cytidine => CMP. dGTP + Cytidine <=> dGDP + CMP (R02091). Catalysed by uridine kinase: udk.
* Cytidine => Cytosine. Cytidine + H2O <=> Cytosine + D-Ribose (R02137, EC 3.2.2.8). Catalysed by ribosylpyrimidine nucleosidase: rihB.
* Cytidine => CMP. dCTP + Cytidine <=> dCDP + CMP (R02371). Catalysed by uridine kinase: udk.
* Cytidine => CMP. dUTP + Cytidine <=> dUDP + CMP (R02372). Catalysed by uridine kinase: udk.
* CTP => dCTP. CTP + Formate <=> dCTP + CO2 + H2O (R11636, EC 1.1.98.6). Catalysed by ribonucleoside-triphosphate reductase (formate): nrdD.
* 5-Methylcytosine => Thymine. 5-Methylcytosine + H2O <=> Thymine + Ammonia (R01411, EC 3.5.4.1). Catalysed by cytosine/creatinine deaminase: GXP68_10605, GXP68_01140.
* 2',3'-Cyclic UMP => 3'-UMP. 2',3'-Cyclic UMP + H2O <=> 3'-UMP (R03538, EC 3.1.4.16). Catalysed by 2',3'-cyclic-nucleotide 2'-phosphodiesterase / 3'-nucleotidase: GXP68_19370.
* 3'-UMP => Uridine. 3'-UMP + H2O <=> Uridine + Orthophosphate (R01877, EC 3.1.3.6). Catalysed by 2',3'-cyclic-nucleotide 2'-phosphodiesterase / 3'-nucleotidase: GXP68_19370; 5'/3'-nucleotidase: surE.
* 2',3'-Cyclic CMP => 3'-CMP. 2',3'-Cyclic CMP + H2O <=> 3'-CMP (R03929, EC 3.1.4.16). Catalysed by 2',3'-cyclic-nucleotide 2'-phosphodiesterase / 3'-nucleotidase: GXP68_19370.
* 3'-CMP => Cytidine. 3'-CMP + H2O <=> Cytidine + Orthophosphate (R02370, EC 3.1.3.6). Catalysed by 2',3'-cyclic-nucleotide 2'-phosphodiesterase / 3'-nucleotidase: GXP68_19370; 5'/3'-nucleotidase: surE.

Compounds on the reference map, across all species:
UDP; DNA; RNA; CMP; CTP; L-Glutamine; UTP; Urea; beta-Alanine; UMP; Uracil; CDP; 5-Phospho-alpha-D-ribose 1-diphosphate; Carbamoyl phosphate; Thymine; Thymidine; 3-Oxopropanoate; dCMP; Orotate; Uridine; (S)-Dihydroorotate; dTDP; dTMP; dUMP; Cytosine; Malonate; 5,6-Dihydrouracil; N-Carbamoyl-L-aspartate; dCTP; dTTP; dUTP; Cytidine; Deoxyuridine; 2-Deoxy-D-ribose 1-phosphate; dCDP; Barbiturate; Deoxycytidine; 3',5'-Cyclic CMP; 3-Hydroxypropanoate; Orotidine 5'-phosphate; Pseudouridine 5'-phosphate; (R)-3-Amino-2-methylpropanoate; dUDP; 3'-UMP; Carbamate; Pseudouridine; Methylmalonate; 2',3'-Cyclic CMP; 2',3'-Cyclic UMP; 5-Methylcytosine; 3-Ureidopropionate; 5-Hydroxymethyldeoxycytidylate; 5-Methylbarbiturate; 3'-CMP; P1,P4-Bis(5'-uridyl) tetraphosphate; 2'-Deoxy-5-hydroxymethylcytidine-5'-diphosphate; 2'-Deoxy-5-hydroxymethylcytidine-5'-triphosphate; 3-Oxo-3-ureidopropanoate; (Z)-3-Ureidoacrylate peracid; (Z)-3-Peroxyaminoacrylate; Aminoacrylate; Ureidoacrylate; 3-Oxo-3-ureidoisobutyrate; (R)-5,6-Dihydrothymine; (R)-3-Ureidoisobutyrate; 3',5'-Cyclic UMP

Modules complete in this genome:
* De novo pyrimidine biosynthesis, glutamine (+ PRPP) => UMP (M00051)
* Pyrimidine ribonucleotide biosynthesis, UMP => UDP/UTP,CDP/CTP (M00052)
* Deoxyribonucleotide biosynthesis, ADP/GDP/CDP/UDP => dATP/dGTP/dCTP/dUTP (M00053)
* Pyrimidine deoxyribonucleotide biosynthesis, UDP => dTTP (M00938)

Related pathways:
* Pentose phosphate pathway; Arginine biosynthesis; Alanine, aspartate and glutamate metabolism; Valine, leucine and isoleucine degradation; beta-Alanine metabolism
